Mycobacterium tuberculosis variant bovis BCG str. Tokyo 172
===========================================================

Carbohydrate-active enzymes of this genome, by CAZy family (locus or protein name [GenBank protein]).
Taxonomy ID: 561275
Lineage: cellular organisms; Bacteria; Bacillati; Actinomycetota; Actinomycetes; Mycobacteriales; Mycobacteriaceae; Mycobacterium; Mycobacterium tuberculosis complex; Mycobacterium tuberculosis; Mycobacterium tuberculosis variant bovis; Mycobacterium tuberculosis variant bovis BCG
Glycoside Hydrolases (GH) in 30 proteins; GlycosylTransferases (GT) in 43 proteins; Carbohydrate Esterases (CE) in 15 proteins; Carbohydrate-Binding Modules (CBM) in 5 proteins

GH3
  AZH48_01255 [AMO08900.1]
  AZH48_00985 [AMO08853.1]
GH5
  AZH48_16000 [AMO11441.1]
GH6
  AZH48_00335 [AMO08743.1]
GH12
  AZH48_05805 [AMO09690.1]
GH13
  AZH48_12800 [AMO10894.1]
  AZH48_07050 [AMO12336.1]
  AZH48_08215 [AMO10104.1]
  AZH48_00675 [AMO08800.1]
GH15
  AZH48_12425 [AMO10834.1]
GH16
  AZH48_01660 [AMO08976.1]
GH23
  AZH48_20245 (fragment) [AMO12149.1]
GH38
  AZH48_03415 [AMO09278.1]
GH57
  AZH48_15660 [AMO11384.1]
GH65
  AZH48_17790 [AMO11741.1]
  AZH48_10355 [AMO10482.1]
GH76
  AZH48_01910 [AMO09021.1]
GH77
  AZH48_09255 [AMO12386.1]
GH92
  AZH48_03055 [AMO09217.1]
GH183
  AZH48_09110 [AMO10260.1]
  AZH48_19285 [AMO11992.1]
GHnc
  AZH48_09770 (fragment) [AMO10379.1]
  AZH48_12680 [AMO10877.1]
  AZH48_12340 [AMO10818.1]
  AZH48_04590 [AMO09483.1]
  AZH48_06535 [AMO09813.1]
  AZH48_05420 [AMO09624.1]
  AZH48_13090 [AMO10943.1]
GT1
  AZH48_15285 [AMO11320.1]
  AZH48_08030 [AMO10070.1]
  AZH48_08020 [AMO10068.1]
  AZH48_14125 [AMO11119.1]
  AZH48_15265 [AMO11317.1]
GT2
  AZH48_16895 [AMO11591.1]
  AZH48_18880 [AMO12611.1]
  AZH48_02825 [AMO09177.1]
  AZH48_10595 [AMO12407.1]
  AZH48_07990 [AMO10065.1]
  AZH48_15255 [AMO11315.1]
  AZH48_19720 [AMO12061.1]
  AZH48_03665 [AMO09325.1]
  AZH48_07960 [AMO10060.1]
  AZH48_19830 [AMO12082.1]
  AZH48_19700 [AMO12057.1]
  AZH48_08000 [AMO12357.1]
GT4
  AZH48_02540 [AMO12226.1]
  AZH48_02915 [AMO09194.1]
  AZH48_13530 [AMO11021.1]
  AZH48_06445 [AMO09799.1]
  AZH48_11295 [AMO10644.1]
  AZH48_01185 [AMO08888.1]
  AZH48_09120 [AMO10262.1]
  AZH48_15665 [AMO11385.1]
GT20
  AZH48_18195 [AMO11806.1]
GT28
  AZH48_11130 [AMO10618.1]
GT35
  AZH48_07055 [AMO09900.1]
GT39
  AZH48_05315 [AMO09605.1]
GT51
  AZH48_00270 [AMO08731.1]
  AZH48_19145 [AMO11969.1]
GT53
  AZH48_19765 [AMO12069.1]
  AZH48_19760 [AMO12068.1]
  AZH48_19755 [AMO12067.1]
GT81
  AZH48_06425 [AMO09795.1]
GT83
  AZH48_08500 [AMO12369.1]
GT85
  AZH48_19750 [AMO12066.1]
GT87
  AZH48_11260 [AMO10639.1]
  AZH48_06170 (PimE) [AMO09754.1]
GT89
  AZH48_19815 [AMO12079.1]
GT119
  AZH48_00100 [AMO08701.1]
GTnc
  AZH48_13795 [AMO11064.1]
  AZH48_08025 [AMO10069.1]
CE1
  AZH48_05015 (fragment) [AMO09554.1]
  AZH48_00690 [AMO08803.1]
  AZH48_19810 [AMO12078.1]
  AZH48_09780 [AMO10381.1]
  AZH48_19805 [AMO12077.1]
CE4
  AZH48_05835 [AMO09696.1]
CE5
  AZH48_18025 [AMO11781.1]
  AZH48_18020 [AMO11780.1]
  AZH48_11895 [AMO10742.1]
  AZH48_19380 [AMO12008.1]
  AZH48_10225 [AMO10458.1]
  AZH48_09135 [AMO10265.1]
CE9
  AZH48_17450 [AMO11687.1]
CE14
  AZH48_06235 [AMO09766.1]
  AZH48_05750 [AMO09680.1]
CBM2
  AZH48_10245 [AMO10462.1]
CBM13
  AZH48_07520 [AMO09981.1]
CBM48+GH13
  AZH48_07045 [AMO09899.1]
  AZH48_08220 [AMO12362.1]
CBM50+CBM50
  AZH48_06815 [AMO09859.1]